EMBL GEMs Paracoccus halophilus JCM 14014: Vitamins and Cofactor Biosynthesis
Organism: Paracoccus halophilus JCM 14014
8 reactions and 6 genes.
The model file names no subsystems; reactions are grouped by the subsystem or pathway that their identifiers have in BiGG, VMH, KEGG or MetaCyc, so a group may be only a fragment of its pathway.

- CoA + H2O => 2 H+ + Pantetheine 4'-phosphate + Adenosine 3',5'-bisphosphate in the cytosol. Acyl Carrier Protein Synthase (EC 3.6.1.-), encoded by WP_036739214.1.
- 4-Amino-5-hydroxymethyl-2-methylpyrimidine + CTP => 4-Amino-2-methyl-5-phosphomethylpyrimidine + CDP + H+ in the cytosol. Hydroxymethylpyrimidine kinase (CTP), encoded by WP_036738463.1.
- 4-Amino-5-hydroxymethyl-2-methylpyrimidine + UTP => 4-Amino-2-methyl-5-phosphomethylpyrimidine + H+ + UDP in the cytosol. Hydroxymethylpyrimidine kinase (UTP), encoded by WP_036738463.1.
- 4-Amino-5-hydroxymethyl-2-methylpyrimidine + GTP => 4-Amino-2-methyl-5-phosphomethylpyrimidine + GDP + H+ in the cytosol. Hydroxymethylpyrimidine kinase (GTP), encoded by WP_036738463.1.
- FADH2 + H+ + 5,10-Methylenetetrahydrofolate => 5-Methyltetrahydrofolate + FAD in the cytosol. 5,10-methylenetetrahydrofolate reductase (FADH2) (EC 1.7.99.5), encoded by WP_036737753.1.
- D-4'-Phosphopantothenate + CTP + L-Cysteine => N-((R)-4-Phosphopantothenoyl)-L-cysteine + CDP + H+ + Phosphate in the cytosol. Phosphopantothenate-cysteine ligase (EC 6.3.2.5), encoded by WP_036741919.1.
- 2 S-Adenosyl-L-methionine + Coproporphyrinogen III + 2 NADPH + 2 Ferredoxin (oxidized form 4:2) => 2 CO2 + 2 5'-Deoxyadenosine + 2 H+ + 2 L-Methionine + 2 NADP+ + Protoporphyrinogen IX + 2 Ferredoxin (reduced form 4:2) in the cytosol. Oxygen Independent coproporphyrinogen-III oxidase, encoded by WP_052081291.1.
- 2-C-methyl-D-erythritol 2,4-cyclodiphosphate + H+ + Ferredoxin (reduced form 4:2) => 1-hydroxy-2-methyl-2-(E)-butenyl 4-diphosphate + H2O + Ferredoxin (oxidized form 4:2) in the cytosol. 2C-methyl-D-erythritol 2,4 cyclodiphosphate dehydratase, encoded by WP_036740191.1.

Genes: WP_036739214.1, WP_052081291.1, WP_036738463.1, WP_036740191.1, WP_036737753.1, WP_036741919.1